Dimethylallyl diphosphate biosynthesis in Sediminicurvatus halobius

Class: Isoprenoid biosynthesis. Proteins placed by automatic annotation (unreviewed entries).

Sub-pathway: dimethylallyl diphosphate from (2E)-4-hydroxy-3-methylbutenyl diphosphate
Step 1 of 1: 4-hydroxy-3-methylbut-2-enyl diphosphate reductase (EC 1.17.7.4). Genes: ispH (DEM34_02395, A0A2U2N7V4)
  isopentenyl diphosphate + 2 oxidized [2Fe-2S]-[ferredoxin] + H2O = (2E)-4-hydroxy-3-methylbut-2-enyl diphosphate + 2 reduced [2Fe-2S]-[ferredoxin] + 2 H(+) [RHEA:24488]
  dimethylallyl diphosphate + 2 oxidized [2Fe-2S]-[ferredoxin] + H2O = (2E)-4-hydroxy-3-methylbut-2-enyl diphosphate + 2 reduced [2Fe-2S]-[ferredoxin] + 2 H(+) [RHEA:24825]
